D-alanine biosynthesis in Glaciimonas soli

Class: Amino-acid biosynthesis. Proteins placed by automatic annotation (unreviewed entries).

Sub-pathway: D-alanine from L-alanine
Step 1 of 1: alanine racemase (EC 5.1.1.1). Genes: alr (GEV47_12455, A0A843YY76)
  L-alanine = D-alanine [RHEA:20249]
